A KEGG organism pathway
Organism: Rhodanobacter glycinis (Prokaryotes > Bacteria > other Gammaproteobacteria > Rhodanobacter)
The steps and any description are KEGG's general ones. This genome's genes are matched to them by orthology.
Only part of this genome's gene assignments is listed here.

Reaction sequence 1
1. Nitrate <=> Nitrite. Nitrite + Acceptor + H2O <=> Nitrate + Reduced acceptor (R00798, EC 1.7.99.-). Catalysed by assimilatory nitrate reductase catalytic subunit: CS053_10230.
2. Nitrite => Ammonia. Ammonia + 3 NAD+ + 2 H2O <=> Nitrite + 3 NADH + 3 H+ (R00787, EC 1.7.1.15). Catalysed by nitrite reductase (NADH) large subunit: nirB (CS053_10240); nitrite reductase (NADH) small subunit: nirD (CS053_10235).

Further reactions
- Ammonia => L-Glutamine. ATP + L-Glutamate + Ammonia <=> ADP + Orthophosphate + L-Glutamine (R00253, EC 6.3.1.2). Catalysed by glutamine synthetase: glnA (CS053_00170).
- L-Glutamate <=> Ammonia. L-Glutamate + NADP+ + H2O <=> 2-Oxoglutarate + Ammonia + NADPH + H+ (R00248, EC 1.4.1.13). Catalysed by glutamate synthase (NADPH) large chain: CS053_00640.
- L-Glutamine => L-Glutamate. 2 L-Glutamate + NADP+ <=> L-Glutamine + 2-Oxoglutarate + NADPH + H+ (R00114, EC 1.4.1.13). Catalysed by glutamate synthase (NADPH) large chain: CS053_00640.

This pathway is Nitrogen metabolism - Rhodanobacter glycinis.
KEGG pathway rgl00910
Class: Metabolism > Energy metabolism
